AMP biosynthesis via salvage pathway in Solanum lycopersicum

Class: Purine metabolism. Proteins placed by automatic annotation (unreviewed entries).

Sub-pathway: AMP from adenine
Step 1 of 1: adenine phosphoribosyltransferase (EC 2.4.2.7). Genes: Solyc04g077970.3 (A0A3Q7H1L7), LOC101248507 (A0A3Q7IP67), Solyc00g088080.1 (A0A494G9N2)
  AMP + diphosphate = 5-phospho-alpha-D-ribose 1-diphosphate + adenine [RHEA:16609]

Sub-pathway: AMP from adenosine
Step 1 of 1: adenosine kinase (EC 2.7.1.20). Genes: LOC101244800 (A0A3Q7HWL8), Solyc10g086190.2 (A0A3Q7IN91)
  adenosine + ATP = AMP + ADP + H(+) [RHEA:20824]
